Glycerophospholipid metabolism in Fluviispira multicolorata

Class: Membrane lipid metabolism. Proteins placed by automatic annotation (unreviewed entries).

Member: glycerol-3-phosphate dehydrogenase [NAD(P)(+)] (EC 1.1.1.94); glycerol-3-phosphate dehydrogenase (NAD(+)) (EC 1.1.1.8). Genes: gpsA (GCL57_14480, A0A833N314)
  sn-glycerol 3-phosphate + NAD(+) = dihydroxyacetone phosphate + NADH + H(+) [RHEA:11092]
  sn-glycerol 3-phosphate + NADP(+) = dihydroxyacetone phosphate + NADPH + H(+) [RHEA:11096]
